MapMan bin: Photosynthesis > photophosphorylation > photosystem II > photosynthetic acclimation > non-photochemical quenching (NPQ) > qE/qZ-type quenching > xanthophyll cycle > zeaxanthin epoxidase (ZEP)
Species: Davidia involucrata
Database: MapMan bin assignment (PLAZA 5.0)
Identifier: 1.1.1.5.3.1.2.2
Parent bin: Photosynthesis > photophosphorylation > photosystem II > photosynthetic acclimation > non-photochemical quenching (NPQ) > qE/qZ-type quenching > xanthophyll cycle

Genes assigned to this bin (3):
- Dinv39845
- Dinv39846
- Dinv43928
